Regulon: GRMZM2G137046 targets
Species: Zea mays
Database: PlantRegMap
Family: bZIP
Method: promoter scan with the factor's binding motif, no further support

Genes with the motif in their promoter (659):
GRMZM2G001255, GRMZM2G123820, GRMZM2G036703, GRMZM2G419342, GRMZM2G152179, GRMZM2G396076, GRMZM5G853844, GRMZM2G011893, GRMZM2G025190, GRMZM2G701900, GRMZM2G166644, GRMZM2G103662, GRMZM2G048567, GRMZM2G512113, GRMZM2G000047, GRMZM2G006477, GRMZM2G174370, GRMZM2G700713, GRMZM2G140824, GRMZM2G102497, GRMZM2G044273, GRMZM2G142802, GRMZM5G874896, GRMZM2G414563, GRMZM2G022804,
AC233871.1_FG005, GRMZM2G362890, GRMZM2G429662, GRMZM2G104316, GRMZM2G019812, GRMZM2G006676, GRMZM2G016586, GRMZM2G169013, GRMZM2G150248, GRMZM2G161335, GRMZM2G132875, GRMZM2G034727, GRMZM2G093598, GRMZM2G308956, GRMZM2G113060, GRMZM2G011951, GRMZM2G104310, GRMZM2G155822, GRMZM2G144028, GRMZM2G149265, AC187782.4_FG009, GRMZM2G419363, GRMZM2G085199, GRMZM2G060986, GRMZM2G063717,
GRMZM2G121957, GRMZM2G048703, GRMZM2G416322, GRMZM2G152485, GRMZM2G180618, GRMZM2G027016, AC192240.3_FG005, GRMZM2G589424, GRMZM2G061830, GRMZM2G349193, AC183413.3_FG006, GRMZM2G022979, MIR167a, GRMZM2G381051, GRMZM2G325038, GRMZM2G329901, GRMZM2G135803, GRMZM2G181362, AC183888.4_FG006, GRMZM2G180639, GRMZM5G898269, GRMZM5G817058, GRMZM5G880410, GRMZM2G008216, pht1,
GRMZM2G409627, GRMZM2G468439, GRMZM2G051787, GRMZM2G163574, pco097024a, GRMZM2G032337, GRMZM6G995474, GRMZM2G152616, GRMZM2G396049, GRMZM2G035779, GRMZM2G147226, GRMZM2G007021, AC212457.3_FG001, GRMZM2G148333, GRMZM2G057176, GRMZM2G129907, GRMZM2G108537, GRMZM2G180659, GRMZM2G063438, GRMZM2G353125, GRMZM2G051009, GRMZM2G024708, GRMZM2G351577, GRMZM2G020423, GRMZM2G114518,
GRMZM2G068715, GRMZM2G152120, GRMZM2G101350, GRMZM2G393301, GRMZM2G049785, GRMZM2G111975, GRMZM2G083474, GRMZM2G005737, AC218932.3_FG009, GRMZM2G039113, GRMZM5G888945, GRMZM2G030902, GRMZM2G457211, GRMZM2G134749, GRMZM2G112672, GRMZM2G302639, GRMZM2G012397, GRMZM2G039016, GRMZM2G003734, GRMZM2G167126, GRMZM2G027107, GRMZM2G078806, GRMZM2G006894, GRMZM2G153292, GRMZM2G338259,
GRMZM2G106265, GRMZM2G136538, GRMZM2G089159, GRMZM2G097659, GRMZM5G896731, GRMZM2G144346, GRMZM5G897546, GRMZM2G416518, GRMZM2G144071, GRMZM2G070831, GRMZM5G809578, GRMZM2G389625, GRMZM2G433025, GRMZM2G151826, GRMZM2G300217, GRMZM2G374336, GRMZM2G032547, AC216730.2_FG005, GRMZM2G121302, GRMZM5G826724, GRMZM2G161411, GRMZM2G041955, GRMZM2G039505, GRMZM2G162768, GRMZM5G859316,
GRMZM2G064885, AC196779.3_FG003, GRMZM2G139073, GRMZM2G160231, GRMZM2G338493, GRMZM2G449033, GRMZM2G008290, GRMZM2G173729, GRMZM2G448605, GRMZM2G033089, GRMZM2G142456, GRMZM2G314412, AC212451.4_FG009, AC186512.3_FG007, AC197477.3_FG002, GRMZM5G811095, GRMZM2G062555, GRMZM2G346920, GRMZM2G064530, GRMZM2G012276, GRMZM2G156803, GRMZM5G844748, GRMZM2G104078, GRMZM2G318767, GRMZM2G121074,
GRMZM5G874373, GRMZM2G179024, GRMZM2G123450, GRMZM2G052416, GRMZM2G388539, GRMZM2G013463, GRMZM5G812088, GRMZM2G386362, GRMZM2G149556, GRMZM2G083725, GRMZM2G420436, GRMZM2G036832, AC204711.3_FG002, GRMZM2G083759, GRMZM5G822098, GRMZM5G838388, GRMZM2G076827, GRMZM2G139463, AF546187.1_FG001, GRMZM2G105750, GRMZM2G060079, GRMZM2G100629, GRMZM2G121565, GRMZM2G066440, AC206952.3_FG001,
GRMZM2G700307, GRMZM2G159636, GRMZM2G090104, GRMZM2G107136, GRMZM2G071163, GRMZM2G034079, GRMZM2G060589, GRMZM2G093643, GRMZM2G159002, GRMZM2G038301, GRMZM2G045084, GRMZM2G026452, GRMZM2G116079, GRMZM2G138475, GRMZM2G056078, GRMZM2G180691, GRMZM2G058366, GRMZM2G463318, GRMZM6G192875, GRMZM2G066290, GRMZM2G113480, GRMZM2G048470, AC202549.3_FG008, GRMZM2G102490, GRMZM2G166931,
GRMZM2G150337, GRMZM2G017047, GRMZM2G021299, GRMZM2G140721, GRMZM2G175258, GRMZM2G065848, GRMZM2G144421, GRMZM5G815176, GRMZM2G014994, GRMZM2G072210, GRMZM2G702221, AO1, GRMZM2G084859, GRMZM2G171444, GRMZM2G169654, GRMZM2G702697, GRMZM2G001918, GRMZM2G343445, GRMZM2G068350, AC210731.3_FG002, GRMZM2G095392, GRMZM2G023313, GRMZM2G381138, GRMZM2G139805, GRMZM2G139028,
GRMZM2G026910, GRMZM2G127665, GRMZM2G124441, GRMZM2G107532, GRMZM2G420715, GRMZM2G041312, GRMZM2G445338, GRMZM2G060993, GRMZM2G337815, GRMZM2G508335, GRMZM2G163939, GRMZM2G109720, GRMZM5G873765, GRMZM2G064437, AC218998.2_FG001, GRMZM2G303431, GRMZM2G384327, GRMZM2G062470, GRMZM2G106479, GRMZM2G701024, GRMZM2G122793, AC207628.4_FG002, GRMZM5G818232, GRMZM2G108259, GRMZM2G108523,
GRMZM2G053027, AC203855.2_FG001, GRMZM2G477073, GRMZM2G466982, GRMZM2G156019, AC193754.3_FG005, GRMZM2G004106, GRMZM2G049913, GRMZM2G066885, GRMZM5G890133, GRMZM2G123595, GRMZM2G047875, GRMZM2G035595, GRMZM2G030717, GRMZM5G825909, GRMZM2G043115, GRMZM2G126774, GRMZM2G036099, GRMZM5G874545, GRMZM2G047763, GRMZM2G071714, GRMZM2G422061, GRMZM2G097804, GRMZM2G087924, GRMZM2G179984,
GRMZM2G177914, GRMZM2G136341, GRMZM2G408038, GRMZM6G397851, GRMZM2G005955, GRMZM5G829831, GRMZM2G364375, AC188978.3_FG008, GRMZM2G090963, GRMZM2G582893, GRMZM5G832175, GRMZM2G026176, GRMZM2G057958, GRMZM2G070047, GRMZM2G093729, GRMZM2G047956, GRMZM2G398533, GRMZM2G117507, GRMZM2G173809, GRMZM2G033236, GRMZM2G148014, GRMZM2G016819, GRMZM5G885480, AC208204.3_FG006, GRMZM2G563726,
GRMZM2G138964, GRMZM2G304809, GRMZM2G101502, GRMZM2G177213, OBF1, AC212747.3_FG005, GRMZM2G167422, GRMZM2G479529, GRMZM2G070784, GRMZM2G042548, GRMZM2G004468, GRMZM2G068657, GRMZM2G141940, GRMZM2G051129, GRMZM2G320117, AC226248.1_FG002, GRMZM5G805505, GRMZM2G130119, GRMZM2G020986, GRMZM2G056627, GRMZM2G130167, GRMZM2G121303, GRMZM2G107437, AC209987.4_FG002, GRMZM2G003252,
GRMZM2G133396, AC194719.3_FG002, GRMZM2G313833, GRMZM2G416386, GRMZM2G007695, GRMZM2G015212, GRMZM2G037265, GRMZM2G147721, GRMZM2G027021, AC214139.3_FG008, GRMZM2G147629, GRMZM2G367834, GRMZM2G065908, GRMZM2G047713, GRMZM2G178279, GRMZM2G049779, GRMZM2G152553, GRMZM2G466993, GRMZM2G448925, GRMZM2G135175, GRMZM2G152040, GRMZM2G141723, GRMZM2G178169, GRMZM5G829728, GRMZM2G532127,
GRMZM2G041724, GRMZM2G305406, AC206285.3_FG005, GRMZM2G030731, GRMZM2G478701, GRMZM2G146514, AC193499.3_FG004, GRMZM2G131723, GRMZM2G064107, GRMZM2G117113, ct2, GRMZM5G894390, GRMZM2G165921, GRMZM5G800835, GRMZM2G027640, GRMZM2G070780, GRMZM2G136700, GRMZM2G096016, GRMZM2G122284, GRMZM2G166646, GRMZM2G358796, GRMZM2G306348, GRMZM2G145709, GRMZM2G140991, GRMZM2G019236,
GRMZM2G144173, GRMZM2G177895, GRMZM2G065076, GRMZM2G063328, GRMZM2G157357, GRMZM2G093217, GRMZM2G472696, GRMZM2G080556, GRMZM2G444819, GRMZM2G123119, GRMZM2G056247, GRMZM2G152523, PER42, GRMZM2G159752, GRMZM2G030402, AC193745.3_FG003, GRMZM5G868767, GRMZM2G070978, GRMZM2G140094, GRMZM2G099239, GRMZM2G013790, AC218940.2_FG004, GRMZM2G471039, AC205513.3_FG003, GRMZM2G047214,
GRMZM2G057483, GRMZM2G081032, GRMZM2G104390, GRMZM2G055054, GRMZM2G126496, GRMZM5G800610, GRMZM2G471687, GRMZM2G066005, GRMZM2G024882, GRMZM2G379546, AC196475.3_FG005, GRMZM2G029690, GRMZM2G018553, AC194104.3_FG007, GRMZM2G026869, GRMZM2G173536, GRMZM2G149946, GRMZM2G411691, GRMZM2G356452, GRMZM2G090435, GRMZM2G092459, AC188755.3_FG001, AC196961.2_FG003, AC226552.2_FG001, GRMZM2G035820,
GRMZM2G015033, GRMZM2G004060, GRMZM2G124396, GRMZM2G362470, GRMZM2G100208, GRMZM2G454556, GRMZM2G041388, GRMZM2G050912, GRMZM2G085948, GRMZM2G439448, GRMZM2G076370, GRMZM2G417092, GRMZM2G372475, GRMZM2G468140, GRMZM5G872141, GRMZM2G099467, GRMZM2G050177, GRMZM2G091285, GRMZM2G046321, GRMZM2G158668, AC194008.3_FG007, GRMZM2G368993, GRMZM2G102786, GRMZM2G031400, GRMZM2G017305,
GRMZM2G013191, GRMZM2G422932, GRMZM2G333478, GRMZM2G010933, AC199370.4_FG006, GRMZM2G161302, GRMZM2G119219, GRMZM2G155873, GRMZM2G303426, GRMZM2G041310, GRMZM2G340656, GRMZM2G070664, GRMZM2G363460, GRMZM2G417594, GRMZM2G004138, GRMZM2G156952, GRMZM2G117482, GRMZM2G471779, AC198515.3_FG011, GRMZM2G046313, GRMZM2G051528, GRMZM2G462481, GRMZM2G012216, GRMZM2G002898, GRMZM2G049091,
AC198766.3_FG005, GRMZM2G044884, GRMZM5G809335, GRMZM2G380605, GRMZM2G114613, AC225173.3_FG002, GRMZM2G702490, GRMZM2G366383, GRMZM2G039443, GRMZM2G027056, GRMZM5G817777, GRMZM2G402797, GRMZM2G003762, GRMZM2G024834, GRMZM2G451533, GRMZM2G459000, GRMZM2G411289, MIR395f, GRMZM2G017586, GRMZM2G180027, GRMZM2G130868, GRMZM2G042343, GRMZM2G702522, MIR395g, GRMZM2G315885,
GRMZM5G833389, GRMZM2G165011, GRMZM2G420108, GRMZM2G386643, GRMZM2G130987, GRMZM2G380518, GRMZM2G148087, GRMZM2G007928, GRMZM2G426506, GRMZM2G156006, AC212720.3_FG006, GRMZM2G459841, GRMZM2G108285, GRMZM2G131321, GRMZM2G369481, GRMZM2G096395, GRMZM2G417336, GRMZM2G589713, GRMZM2G181470, GRMZM2G381453, GRMZM2G043484, GRMZM2G080521, AC190934.3_FG003, AC191401.3_FG013, GRMZM2G455290,
GRMZM2G129175, GRMZM2G134863, GRMZM2G041697, GRMZM2G031905, GRMZM2G162426, GRMZM2G153615, GRMZM2G702699, GRMZM2G130314, GRMZM2G051842, GRMZM2G106190, GRMZM2G325898, GRMZM2G429241, GRMZM2G035996, GRMZM2G060721, AC210302.3_FG004, GRMZM2G100043, GRMZM2G095631, GRMZM2G476009, GRMZM2G117971, GRMZM2G025210, GRMZM5G872254, GRMZM2G008122, GRMZM5G800764, GRMZM2G156904, GRMZM2G319074,
GRMZM2G149786, AC194335.3_FG001, AC177905.2_FG003, GRMZM2G073979, GRMZM2G067049, GRMZM2G135904, GRMZM5G812289, GRMZM2G700976, GRMZM2G146305, GRMZM2G146847, GRMZM2G119517, GRMZM2G093050, GRMZM2G145595, GRMZM2G124974, GRMZM2G149480, GRMZM2G305311, GRMZM2G062129, GRMZM2G101938, GRMZM2G060344, GRMZM2G022310, GRMZM2G134671, GRMZM2G392040, GRMZM2G014981, GRMZM2G177220, GRMZM2G091235,
GRMZM2G066575, GRMZM2G461447, GRMZM2G088689, GRMZM6G741620, GRMZM2G032531, GRMZM2G447657, AC197055.3_FG003, GRMZM2G172132, GRMZM2G008032, GRMZM2G160609, GRMZM2G479834, AC217814.2_FG006, GRMZM2G411771, GRMZM2G305822, GRMZM2G132929, GRMZM2G153611, GRMZM2G004455, GRMZM2G300965, GRMZM2G093855, GRMZM2G161377, GRMZM2G073731, GRMZM2G148807, GRMZM2G167280, GRMZM2G459142, GRMZM2G357595,
GRMZM2G035073, AC191069.3_FG004, GRMZM2G108255, GRMZM2G023794, GRMZM2G127426, GRMZM2G383425, GRMZM2G342515, GRMZM2G136567, GRMZM2G023289, GRMZM2G418160, GRMZM2G133407, GRMZM2G138396, GRMZM2G055585, GRMZM2G091302, GRMZM2G053261, GRMZM2G382427, GRMZM2G147716, GRMZM2G149905, GRMZM2G361535, GRMZM2G142859, GRMZM2G163304, GRMZM2G056884, GRMZM2G310674, GRMZM5G875564, GRMZM2G135317,
GRMZM5G887633, GRMZM2G105317, GRMZM2G104199, GRMZM2G498418, GRMZM2G094028, GRMZM2G163975, GRMZM2G135608, GRMZM2G101480, GRMZM2G046382
